Arginine and proline metabolism - Propionimicrobium sp. PCR01-08-3
KEGG pathway prop00330
Organism: Propionimicrobium sp. PCR01-08-3 (Prokaryotes > Bacteria > Actinomycetota > Propionimicrobium)
Genes are placed on KEGG's reference pathway by orthology. The organism may not use every step.
Class: Metabolism > Amino acid metabolism

## Proline biosynthesis, glutamate => proline (module M00015, complete in this genome)
(1) L-Glutamate => L-Glutamyl 5-phosphate. ATP + L-Glutamate <=> ADP + L-Glutamyl 5-phosphate (R00239, EC 2.7.2.11). Catalysed by glutamate 5-kinase: proB (QQ658_03980).
(2) L-Glutamyl 5-phosphate => L-Glutamate 5-semialdehyde. L-Glutamate 5-semialdehyde + Orthophosphate + NADP+ <=> L-Glutamyl 5-phosphate + NADPH + H+ (R03313, EC 1.2.1.41). Catalysed by glutamate-5-semialdehyde dehydrogenase: QQ658_04290.
(3) L-Glutamate 5-semialdehyde <=> (S)-1-Pyrroline-5-carboxylate. L-Glutamate 5-semialdehyde <=> (S)-1-Pyrroline-5-carboxylate + H2O (R03314). Non-enzymatic.
(4) (S)-1-Pyrroline-5-carboxylate <=> L-Proline. L-Proline + NADP+ <=> (S)-1-Pyrroline-5-carboxylate + NADPH + H+ (R01251, EC 1.5.1.2). Catalysed by pyrroline-5-carboxylate reductase: QQ658_09185, proC (QQ658_11015).

## Proline degradation, proline => glutamate (module M00970, complete in this genome)
(1) L-Proline => (S)-1-Pyrroline-5-carboxylate. L-Proline + Quinone <=> (S)-1-Pyrroline-5-carboxylate + Hydroquinone (R01253, EC 1.5.5.2). Catalysed by proline dehydrogenase: QQ658_11030; RHH-type transcriptional regulator, proline utilization regulon repressor / proline dehydrogenase / delta 1-pyrroline-5-carboxylate dehydrogenase: QQ658_13150.
(2) (S)-1-Pyrroline-5-carboxylate <=> L-Glutamate 5-semialdehyde. L-Glutamate 5-semialdehyde <=> (S)-1-Pyrroline-5-carboxylate + H2O (R03314). Non-enzymatic.
(3) L-Glutamate 5-semialdehyde => L-Glutamate. L-Glutamate 5-semialdehyde + NADP+ + H2O <=> L-Glutamate + NADPH + H+ (R13148, EC 1.2.1.88). Catalysed by RHH-type transcriptional regulator, proline utilization regulon repressor / proline dehydrogenase / delta 1-pyrroline-5-carboxylate dehydrogenase: QQ658_13150.

## GABA biosynthesis, eukaryotes, putrescine => GABA (module M00135, partly present)
(1) Putrescine => N-Acetylputrescine. Reaction R01156. No gene is listed for this step.
(2) N-Acetylputrescine => N4-Acetylaminobutanal. N-Acetylputrescine + H2O + Oxygen <=> N4-Acetylaminobutanal + Ammonia + Hydrogen peroxide (R04025, EC 1.4.3.4). Catalysed by monoamine oxidase: QQ658_11220.
(3) N4-Acetylaminobutanal => 4-Acetamidobutanoate. N4-Acetylaminobutanal + NAD+ + H2O <=> 4-Acetamidobutanoate + NADH + H+ (R05050, EC 1.2.1.3). Catalysed by aldehyde dehydrogenase (NAD+): QQ658_09815.
(4) 4-Acetamidobutanoate => 4-Aminobutanoate. Reaction R01987. No gene is listed for this step.

## Further reactions
(S)-1-Pyrroline-5-carboxylate <=> L-Proline. L-Proline + NAD+ <=> (S)-1-Pyrroline-5-carboxylate + NADH + H+ (R01248, EC 1.5.1.2). Catalysed by pyrroline-5-carboxylate reductase: QQ658_09185, proC.
4-Aminobutyraldehyde => 4-Aminobutanoate. 4-Aminobutyraldehyde + NADP+ + H2O <=> 4-Aminobutanoate + NADPH + H+ (R01986, EC 1.2.1.3). Catalysed by aldehyde dehydrogenase (NAD+): QQ658_09815.
4-Aminobutyraldehyde => 4-Aminobutanoate. 4-Aminobutyraldehyde + NAD+ + H2O <=> 4-Aminobutanoate + NADH + H+ (R02549, EC 1.2.1.3). Catalysed by aldehyde dehydrogenase (NAD+): QQ658_09815.
Creatinine => N-Methylhydantoin. Creatinine + H2O <=> N-Methylhydantoin + Ammonia (R02922, EC 3.5.4.21). Catalysed by cytosine/creatinine deaminase: QQ658_07215.
N-Methylhydantoin <=> N-Carbamoylsarcosine. ATP + N-Methylhydantoin + 2 H2O <=> ADP + Orthophosphate + N-Carbamoylsarcosine (R03187, EC 3.5.2.14). Catalysed by N-methylhydantoinase A: QQ658_03165; N-methylhydantoinase B: QQ658_03170.
L-Glutamate 5-semialdehyde => L-Glutamate. L-Glutamate 5-semialdehyde + NAD+ + H2O <=> L-Glutamate + NADH + H+ (R00245, EC 1.2.1.88). Catalysed by RHH-type transcriptional regulator, proline utilization regulon repressor / proline dehydrogenase / delta 1-pyrroline-5-carboxylate dehydrogenase: QQ658_13150.
(S)-1-Pyrroline-5-carboxylate => L-Glutamate. (S)-1-Pyrroline-5-carboxylate + NAD+ + 2 H2O <=> L-Glutamate + NADH + H+ (R00707, EC 1.2.1.88). Catalysed by RHH-type transcriptional regulator, proline utilization regulon repressor / proline dehydrogenase / delta 1-pyrroline-5-carboxylate dehydrogenase: QQ658_13150.
L-1-Pyrroline-3-hydroxy-5-carboxylate => Hydroxyproline. Hydroxyproline + NAD+ <=> L-1-Pyrroline-3-hydroxy-5-carboxylate + NADH + H+ (R03291, EC 1.5.1.2). Catalysed by pyrroline-5-carboxylate reductase: QQ658_09185, proC.
L-1-Pyrroline-3-hydroxy-5-carboxylate => Hydroxyproline. Hydroxyproline + NADP+ <=> L-1-Pyrroline-3-hydroxy-5-carboxylate + NADPH + H+ (R03293, EC 1.5.1.2). Catalysed by pyrroline-5-carboxylate reductase: QQ658_09185, proC.
L-4-Hydroxyglutamate semialdehyde => L-erythro-4-Hydroxyglutamate. L-erythro-4-Hydroxyglutamate + NADH + H+ <=> L-4-Hydroxyglutamate semialdehyde + NAD+ + H2O (R05051, EC 1.2.1.88). Catalysed by RHH-type transcriptional regulator, proline utilization regulon repressor / proline dehydrogenase / delta 1-pyrroline-5-carboxylate dehydrogenase: QQ658_13150.
L-1-Pyrroline-3-hydroxy-5-carboxylate => L-erythro-4-Hydroxyglutamate. L-1-Pyrroline-3-hydroxy-5-carboxylate + NAD+ + 2 H2O <=> L-erythro-4-Hydroxyglutamate + NADH + H+ (R04444, EC 1.2.1.88). Catalysed by RHH-type transcriptional regulator, proline utilization regulon repressor / proline dehydrogenase / delta 1-pyrroline-5-carboxylate dehydrogenase: QQ658_13150.
L-1-Pyrroline-3-hydroxy-5-carboxylate => L-erythro-4-Hydroxyglutamate. L-1-Pyrroline-3-hydroxy-5-carboxylate + NADP+ + 2 H2O <=> L-erythro-4-Hydroxyglutamate + NADPH + H+ (R04445, EC 1.2.1.88). Catalysed by RHH-type transcriptional regulator, proline utilization regulon repressor / proline dehydrogenase / delta 1-pyrroline-5-carboxylate dehydrogenase: QQ658_13150.
D-Proline => 5-Aminopentanoate. 5-Aminopentanoate <=> D-Proline (R02825, EC 1.4.1.12). Catalysed by 2,4-diaminopentanoate dehydrogenase: ord (QQ658_14535).
cis-3-Hydroxy-L-proline => 1-Pyrroline-2-carboxylate. cis-3-Hydroxy-L-proline <=> 1-Pyrroline-2-carboxylate + H2O (R11625, EC 4.2.1.171). Catalysed by cis-L-3-hydroxyproline dehydratase: QQ658_07770.

## Compounds on the reference map, across all species
Peptide; S-Adenosyl-L-methionine; Pyruvate; L-Glutamate; Glyoxylate; L-Arginine; L-Ornithine; Urea; Putrescine; L-Proline; Agmatine; Sarcosine; p-Coumaroyl-CoA; Creatine; Spermidine; 4-Aminobutanoate; Feruloyl-CoA; 5-Aminopentanoate; N-Carbamoylputrescine; L-Aspartate 4-semialdehyde; Nitric oxide; 4-Aminobutyraldehyde; Guanidinoacetate; Spermine; D-Proline; Creatinine; Homocarnosine; 1,3-Diaminopropane; 4-Guanidinobutanoate; N-Carbamoylsarcosine; 5-Amino-2-oxopentanoic acid; S-Adenosylmethioninamine; Hydroxyproline; L-Glutamate 5-semialdehyde; N-Acetyl-L-glutamate 5-semialdehyde; Nopaline; Phosphocreatine; N-Methylhydantoin; 4-Guanidinobutanal; N-Acetylputrescine; 4-Acetamidobutanoate; 4-Guanidinobutanamide; Phosphoguanidinoacetate; L-Glutamyl 5-phosphate; N2-Succinyl-L-arginine; Norspermidine; N2-Succinyl-L-ornithine; 1-Pyrroline-2-carboxylate; 5-Guanidino-2-oxopentanoate; (S)-1-Pyrroline-5-carboxylate; Octopine; L-1-Pyrroline-3-hydroxy-5-carboxylate; trans-3-Hydroxy-L-proline; N-Succinyl-L-glutamate; N-Succinyl-L-glutamate 5-semialdehyde; N(omega)-Hydroxyarginine; N4-Acetylaminobutanal; L-4-Hydroxyglutamate semialdehyde; L-Arginine phosphate; (4R)-4-Hydroxy-2-oxoglutarate; L-erythro-4-Hydroxyglutamate; Feruloylputrescine; gamma-L-Glutamylputrescine; gamma-Glutamyl-gamma-aminobutyraldehyde; 4-(L-gamma-Glutamylamino)butanoate; Carboxyspermidine; Carboxynorspermidine; p-Coumaroylputrescine; cis-3-Hydroxy-L-proline

## Modules complete in this genome
Proline biosynthesis, glutamate => proline (M00015)
Proline degradation, proline => glutamate (M00970)

## Related pathways
Citrate cycle (TCA cycle); Arginine biosynthesis; Alanine, aspartate and glutamate metabolism; Glycine, serine and threonine metabolism; Cysteine and methionine metabolism; Lysine degradation; beta-Alanine metabolism; D-Amino acid metabolism; Glutathione metabolism; Glyoxylate and dicarboxylate metabolism; Butanoate metabolism; Pantothenate and CoA biosynthesis
